MapMan bin: DNA damage response > DNA damage sensing and signalling > ATR pathway > 9-1-1 DNA damage sensor complex > component RAD9
Species: Lotus japonicus
Database: MapMan bin assignment (MapMan store resource 543)
Identifier: 14.1.2.1.1
Parent bin: DNA damage response > DNA damage sensing and signalling > ATR pathway > 9-1-1 DNA damage sensor complex

Genes assigned to this bin (1):
- lotjagi1g1v0770900
